MapMan bin: Lipid metabolism > fatty acid biosynthesis > fatty acid desaturation > electron supply
Species: Oryza sativa Kitaake
Database: MapMan bin assignment (PLAZA 5.0)
Identifier: 5.1.7.1
Parent bin: Lipid metabolism > fatty acid biosynthesis > fatty acid desaturation
Child terms with annotated genes: Lipid metabolism > fatty acid biosynthesis > fatty acid desaturation > electron supply > NADH:cytochrome-b5 reductase (CBR1) (2); Lipid metabolism > fatty acid biosynthesis > fatty acid desaturation > electron supply > cytochrome electron shuttle hemoprotein (Cyt-b5) (6)

Lipid metabolism > fatty acid biosynthesis > fatty acid desaturation > electron supply > NADH:cytochrome-b5 reductase (CBR1) (2):
- OsKitaake01g375900
- OsKitaake05g214300

Lipid metabolism > fatty acid biosynthesis > fatty acid desaturation > electron supply > cytochrome electron shuttle hemoprotein (Cyt-b5) (6):
OsKitaake01g489501, OsKitaake02g268400, OsKitaake03g342700, OsKitaake05g007200, OsKitaake10g160100, OsKitaake12g073000
